Acetoin degradation in Streptomyces subrutilus

Class: Ketone degradation. Proteins placed by automatic annotation (unreviewed entries).

Other members. Genes: BGK67_15145 (A0A1E5PSF0), CP968_14895 (A0A5P2UK03)
